Organism: Nyctiprogne leucopyga. Proteins placed by automatic annotation (unreviewed entries).

Member: succinate-semialdehyde dehydrogenase (NAD(+)) (EC 1.2.1.24); succinate-semialdehyde dehydrogenase [NAD(P)(+)] (EC 1.2.1.16). Genes: Aldh5a1 (NYCLEU_R02644, A0A7L4CHG0)
  succinate semialdehyde + NAD(+) + H2O = succinate + NADH + 2 H(+) [RHEA:13217]

Pathway: 4-aminobutanoate degradation (amino-acid degradation) in Nyctiprogne leucopyga.
